Myo-inositol biosynthesis in Coptis chinensis

Class: Polyol metabolism. Proteins placed by automatic annotation (unreviewed entries).

Sub-pathway: myo-inositol from D-glucose 6-phosphate
Step 1 of 2: inositol-3-phosphate synthase (EC 5.5.1.4). Genes: IFM89_028896 (A0A835H7H6), IFM89_012084 (A0A835I1S3), IFM89_036408 (A0A835IJC2)
  D-glucose 6-phosphate = 1D-myo-inositol 3-phosphate [RHEA:10716]
Step 2 of 2: inositol-phosphate phosphatase (EC 3.1.3.25). Genes: IFM89_021572 (A0A835I5A4), IFM89_013266 (A0A835M9N6)
  a myo-inositol phosphate + H2O = myo-inositol + phosphate [RHEA:24056]
